Oribacterium_sp._NK2B42_[OrispNK2B42_FD]-draft (thh32/MiMiC2): autoinducer AI-2 biosynthesis II (Vibrio)
Organism: Oribacterium sp. NK2B42
4 reactions and 2 genes.

1. S-Adenosyl-L-homocysteine homocysteinylribohydrolase (rxn00143_c0), EC 3.2.2.9
   H2O + S-Adenosyl-homocysteine <=> Adenine + S-Ribosylhomocysteine  (cytosol)
   Genes: scaffold00001_51913_52578 or scaffold00002_113769_114455
   KEGG R00194; MetaNetX MNXR95625

2. Methylthioadenosine methylthioribohydrolase (rxn01021_c0), EC 3.2.2.9, 3.2.2.16
   H2O + 5-Methylthioadenosine <=> Adenine + 5-Methylthio-D-ribose  (cytosol)
   Genes: scaffold00001_51913_52578 or scaffold00002_113769_114455
   KEGG R01401; MetaNetX MNXR101744

3. 5'-deoxyadenosine nuclosidase (rxn08013_c0), EC 3.2.2.9
   H2O + 5'-Deoxyadenosine <=> Adenine + 5'-deoxyribose  (cytosol)
   Genes: scaffold00001_51913_52578 or scaffold00002_113769_114455
   MetaNetX MNXR95069

4. 5'-deoxyadenosine nuclosidase (rxn13649_c0), EC 3.2.2.9
   H2O + 5'-Deoxyadenosine <=> Adenine + 5-Deoxy-D-ribose  (cytosol)
   Genes: scaffold00001_51913_52578 or scaffold00002_113769_114455
   MetaNetX MNXR95069